Tricarboxylic acid cycle in Histoplasma capsulatum G186AR

Class: Carbohydrate metabolism. Proteins placed by automatic annotation (unreviewed entries).

Sub-pathway: succinate from succinyl-CoA (ligase route)
Step 1 of 1: succinate--CoA ligase (ADP-forming) (EC 6.2.1.5). Genes: HCBG_05418 (C0NQY8), HCBG_08294 (C0NYR4)
  succinate + ATP + CoA = succinyl-CoA + ADP + phosphate [RHEA:17661]

Sub-pathway: fumarate from succinate (eukaryal route)
Step 1 of 1: succinate dehydrogenase (EC 1.3.5.1). Genes: HCBG_05715 (C0NQC7), HCBG_06673 (C0NUQ9)
  a quinone + succinate = fumarate + a quinol [RHEA:40523]
